AMP biosynthesis via salvage pathway in Halanaerobium salsuginis

Class: Purine metabolism. Proteins placed by automatic annotation (unreviewed entries).

Sub-pathway: AMP from ADP
Step 1 of 1: adenylate kinase (EC 2.7.4.3). Genes: adk (SAMN02983006_02335, A0A1I4LJ44)
  AMP + ATP = 2 ADP [RHEA:12973]

Sub-pathway: AMP from adenine
Step 1 of 1: adenine phosphoribosyltransferase (EC 2.4.2.7). Genes: apt (SAMN02983006_00674, A0A1I4G9X8)
  AMP + diphosphate = 5-phospho-alpha-D-ribose 1-diphosphate + adenine [RHEA:16609]
